Ligand: Fgf5
Organism: Rattus norvegicus
Protein name: Fibroblast growth factor 5

Receptors in cell-cell communication lists:
1. Fgfr1 (Fibroblast growth factor receptor 1): listed by ConnectomeDB2025; inferred from the human pair; PMID 8386828, 8663044
2. Fgfr2: listed by ConnectomeDB2025; inferred from the human pair; PMID 38637504, 8386828, 8663044
3. Fgfr3: listed by ConnectomeDB2025; inferred from the human pair; PMID 8663044
4. Fgfr4 (Fibroblast growth factor receptor 4): listed by ConnectomeDB2025; inferred from the human pair; PMID 8663044